MapMan bin: Chromatin organisation > post-translational histone modification > histone acetylation > NuA4 histone acetyltransferase complex > assembly platform > platform component EAF1
Species: Glycine max
Database: MapMan bin assignment (MapMan store resource 533)
Identifier: 12.3.2.1.2.1
Parent bin: Chromatin organisation > post-translational histone modification > histone acetylation > NuA4 histone acetyltransferase complex > assembly platform

Genes assigned to this bin (5):
LOC100779997, LOC100814315, LOC112997676, LOC100811365, LOC100819248
